# Protein translocation > mitochondrion > inner mitochondrion membrane presequence-dependent insertion system

Organism: Lotus japonicus
Source: MapMan bin assignment (MapMan store resource 543)

Protein translocation > mitochondrion > inner mitochondrion membrane presequence-dependent insertion system > membrane insertase (Oxa1) (1):
lotjagi2g1v0178100

Identifier: 23.2.5
Parent bin: Protein translocation > mitochondrion
Child terms with annotated genes: Protein translocation > mitochondrion > inner mitochondrion membrane presequence-dependent insertion system > membrane insertase (Oxa1) (1)
